D-glucarate degradation in Massilia aurea

Class: Carbohydrate acid metabolism. Proteins placed by automatic annotation (unreviewed entries).

Sub-pathway: 2,5-dioxopentanoate from D-glucarate
Step 1 of 2: glucarate dehydratase (EC 4.2.1.40). Genes: HD842_001777 (A0A7W9WZE5)
  D-glucarate = 5-dehydro-4-deoxy-D-glucarate + H2O [RHEA:14573]
Step 2 of 2: 5-dehydro-4-deoxyglucarate dehydratase (EC 4.2.1.41). Genes: NM04_03635 (A0A422QPZ6), HD842_001468 (A0A7W9WYT9)
  5-dehydro-4-deoxy-D-glucarate + H(+) = 2,5-dioxopentanoate + CO2 + H2O [RHEA:24608]
